Organism: Elaeis guineensis
Source: MapMan bin assignment (PLAZA 5.0)

Genes assigned to this bin (2):
- p5.00_sc00004_p0146
- p5.00_sc00004_p0147

MapMan bin: Protein translocation > nucleus > nucleocytoplasmic transport > nuclear pore complex (NPC) > transmembrane ring > nucleoporin (GP210)
Identifier: 23.5.1.1.4.1
Parent bin: Protein translocation > nucleus > nucleocytoplasmic transport > nuclear pore complex (NPC) > transmembrane ring
